Organism: Mus musculus
Source: Rat Genome Database disease ontology annotations
Evidence codes: ISO sequence orthology

Genes annotated directly (1):
- Ndufb10 (NADH:ubiquinone oxidoreductase subunit B10): ISO from OMIM; ISO from ClinVar PMID:28492532

Disease: nuclear type mitochondrial complex I deficiency 35
A nuclear type mitochondrial complex I deficiency that has material basis in homozygous or compound heterozygous mutation in the NDUFB10 gene on chromosome 16p13.3.
Identifier: DOID:0112139
Synonyms: MC1DN35; MITOCHONDRIAL COMPLEX 1 DEFICIENCY, NUCLEAR TYPE 35; NDUFB10-related condition
Parent terms: is a autosomal recessive disease; is a nuclear type mitochondrial complex I deficiency
